A KEGG organism pathway
Organism: Tsukamurella pulmonis (Prokaryotes > Bacteria > Actinomycetota > Tsukamurella)
Genes are placed on KEGG's reference pathway by orthology. The organism may not use every step.

## Reaction sequence 1
Step 1: L-Glutamate => 4-Aminobutanoate. L-Glutamate <=> 4-Aminobutanoate + CO2 (R00261, EC 4.1.1.15). Catalysed by glutamate decarboxylase: gadB (TPB0596_29760).
Step 2: 4-Aminobutanoate <=> Succinate semialdehyde. 4-Aminobutanoate + 2-Oxoglutarate <=> Succinate semialdehyde + L-Glutamate (R01648, EC 2.6.1.19). Catalysed by 4-aminobutyrate aminotransferase / (S)-3-amino-2-methylpropionate transaminase / 5-aminovalerate transaminase: TPB0596_01310.
Step 3: Succinate semialdehyde => Succinate. Succinate semialdehyde + NAD+ + H2O <=> Succinate + NADH + H+ (R00713, EC 1.2.1.16). Catalysed by succinate-semialdehyde dehydrogenase / glutarate-semialdehyde dehydrogenase: TPB0596_01300, gabD2 (TPB0596_01930), TPB0596_09010, TPB0596_13750, gabD (TPB0596_41500), TPB0596_44890. Alternatively: Succinate semialdehyde + NADP+ + H2O <=> Succinate + NADPH + H+ (R00714, EC 1.2.1.16, 1.2.1.79). Catalysed by succinate-semialdehyde dehydrogenase / glutarate-semialdehyde dehydrogenase: TPB0596_01300, gabD2, TPB0596_09010, TPB0596_13750, gabD, TPB0596_44890.

## Further reactions
* Acetyl-CoA <=> Acetoacetyl-CoA. 2 Acetyl-CoA <=> CoA + Acetoacetyl-CoA (R00238, EC 2.3.1.9). Catalysed by acetyl-CoA C-acetyltransferase: atoB_1 (TPB0596_03280), TPB0596_03970, atoB_2 (TPB0596_27380), TPB0596_33320, TPB0596_41590, atoB_5 (TPB0596_45740).
* Acetoacetate <=> (R)-3-Hydroxybutanoate. (R)-3-Hydroxybutanoate + NAD+ <=> Acetoacetate + NADH + H+ (R01361, EC 1.1.1.30). Catalysed by 3-hydroxybutyrate dehydrogenase: TPB0596_07800.
* Acetoacetate => Acetoacetyl-CoA. ATP + Acetoacetate + CoA <=> AMP + Diphosphate + Acetoacetyl-CoA (R01357, EC 6.2.1.16). Catalysed by acetoacetyl-CoA synthetase: TPB0596_09220.
* Succinate <=> Fumarate. Quinone + Succinate <=> Hydroquinone + Fumarate (R02164, EC 1.3.5.1). Catalysed by succinate dehydrogenase flavoprotein subunit: TPB0596_11740; succinate dehydrogenase iron-sulfur subunit: TPB0596_11730; succinate dehydrogenase cytochrome b subunit: sdhC (TPB0596_11760); succinate dehydrogenase membrane anchor subunit: sdhD (TPB0596_11750).
* Pyruvate => (S)-2-Acetolactate. (S)-2-Acetolactate + CO2 <=> 2 Pyruvate (R00226, EC 2.2.1.6). Catalysed by acetolactate synthase I/II/III large subunit: TPB0596_16070, TPB0596_24810; acetolactate synthase I/III small subunit: TPB0596_16080.
* (R)-Acetoin <=> (R,R)-Butane-2,3-diol. (R,R)-Butane-2,3-diol + NAD+ <=> (R)-Acetoin + NADH + H+ (R02946, EC 1.1.1.4). Catalysed by (R,R)-butanediol dehydrogenase / meso-butanediol dehydrogenase / diacetyl reductase: bdh1 (TPB0596_28420); meso-butanediol dehydrogenase / (S,S)-butanediol dehydrogenase / diacetyl reductase: TPB0596_21770.
* Diacetyl => (R)-Acetoin. (R)-Acetoin + NAD+ <=> Diacetyl + NADH + H+ (R02855, EC 1.1.1.303). Catalysed by (R,R)-butanediol dehydrogenase / meso-butanediol dehydrogenase / diacetyl reductase: bdh1; meso-butanediol dehydrogenase / (S,S)-butanediol dehydrogenase / diacetyl reductase: TPB0596_21770.
* Diacetyl => (S)-Acetoin. Diacetyl + NADH + H+ <=> (S)-Acetoin + NAD+ (R09078, EC 1.1.1.304). Catalysed by meso-butanediol dehydrogenase / (S,S)-butanediol dehydrogenase / diacetyl reductase: TPB0596_21770.
* (S)-Acetoin <=> (S,S)-Butane-2,3-diol. (S,S)-Butane-2,3-diol + NAD+ <=> (S)-Acetoin + NADH + H+ (R03707, EC 1.1.1.76). Catalysed by meso-butanediol dehydrogenase / (S,S)-butanediol dehydrogenase / diacetyl reductase: TPB0596_21770.
* Butanal => Butanoyl-CoA. Butanal + CoA + NAD+ <=> Butanoyl-CoA + NADH + H+ (R01172, EC 1.2.1.10). Catalysed by acetaldehyde dehydrogenase: mhpF (TPB0596_41370).
* Crotonoyl-CoA <=> (S)-3-Hydroxybutanoyl-CoA. (S)-3-Hydroxybutanoyl-CoA <=> Crotonoyl-CoA + H2O (R03026, EC 4.2.1.17). Catalysed by enoyl-CoA hydratase: paaG_1 (TPB0596_15420); 3-hydroxyacyl-CoA dehydrogenase / enoyl-CoA hydratase / 3-hydroxybutyryl-CoA epimerase: fadB_1 (TPB0596_03290), fadB_2 (TPB0596_45750).
* (S)-3-Hydroxybutanoyl-CoA <=> Acetoacetyl-CoA. (S)-3-Hydroxybutanoyl-CoA + NAD+ <=> Acetoacetyl-CoA + NADH + H+ (R01975, EC 1.1.1.35). Catalysed by 3-hydroxyacyl-CoA dehydrogenase / enoyl-CoA hydratase / 3-hydroxybutyryl-CoA epimerase: fadB_1, fadB_2.
* (S)-3-Hydroxybutanoyl-CoA <=> Acetoacetyl-CoA. (S)-3-Hydroxybutanoyl-CoA + NADP+ <=> Acetoacetyl-CoA + NADPH + H+ (R01976, EC 1.1.1.157). Catalysed by 3-hydroxybutyryl-CoA dehydrogenase: TPB0596_23430, TPB0596_36670, TPB0596_40000.
* (S)-3-Hydroxybutanoyl-CoA <=> (R)-3-Hydroxybutanoyl-CoA (R03276, EC 5.1.2.3). Catalysed by 3-hydroxyacyl-CoA dehydrogenase / enoyl-CoA hydratase / 3-hydroxybutyryl-CoA epimerase: fadB_1, fadB_2.
* (R)-3-Hydroxybutanoyl-CoA <=> Poly-beta-hydroxybutyrate. n (R)-3-Hydroxybutanoyl-CoA <=> Poly-beta-hydroxybutyrate + n CoA (R04254, EC 2.3.1.304). Catalysed by poly[(R)-3-hydroxyalkanoate] polymerase subunit PhaC: TPB0596_20310, phaC1 (TPB0596_43320).
* meso-2,3-Butanediol <=> (S)-Acetoin. meso-2,3-Butanediol + NAD+ <=> (S)-Acetoin + NADH + H+ (R10504, EC 1.1.1.-). Catalysed by (R,R)-butanediol dehydrogenase / meso-butanediol dehydrogenase / diacetyl reductase: bdh1.
* meso-2,3-Butanediol <=> (R)-Acetoin. meso-2,3-Butanediol + NAD+ <=> (R)-Acetoin + NADH + H+ (R10505, EC 1.1.1.-). Catalysed by meso-butanediol dehydrogenase / (S,S)-butanediol dehydrogenase / diacetyl reductase: TPB0596_21770.

## Compounds on the reference map, across all species
Pyruvate; Acetyl-CoA; L-Glutamate; 2-Oxoglutarate; Succinate; Succinyl-CoA; Fumarate; Methanol; Butanoyl-CoA; Acetoacetate; Acetone; Succinate semialdehyde; Butanoic acid; Acetoacetyl-CoA; 4-Aminobutanoate; (S)-3-Hydroxy-3-methylglutaryl-CoA; (R)-Malate; Diacetyl; (R)-Acetoin; Crotonoyl-CoA; 4-Hydroxybutanoic acid; (R)-3-Hydroxybutanoate; (S)-3-Hydroxybutanoyl-CoA; Maleic acid; Butanal; (S)-Acetoin; Propan-2-ol; Vinylacetyl-CoA; Glutaconyl-1-CoA; Butanoylphosphate; 2-Hydroxyglutarate; (R,R)-Butane-2,3-diol; (S,S)-Butane-2,3-diol; 2-Hydroxyglutaryl-CoA; (R)-3-Hydroxybutanoyl-CoA; (R)-3-((R)-3-Hydroxybutanoyloxy)butanoate; (S)-2-Acetolactate; 1-Butanol; Poly-beta-hydroxybutyrate; 3-Butynoate; 3-Butyn-1-al; 3-Butyn-1-ol; 4-Hydroxybutyryl-CoA; Methyl acetate; meso-2,3-Butanediol; Propane; Butane

Name of this pathway: Butanoate metabolism - Tsukamurella pulmonis
KEGG pathway tpul00650
Class: Metabolism > Carbohydrate metabolism

## Modules complete in this genome
* GABA (gamma-Aminobutyrate) shunt (M00027)

## Related pathways
* Glycolysis / Gluconeogenesis; Citrate cycle (TCA cycle); Alanine, aspartate and glutamate metabolism; Arginine and proline metabolism; Pyruvate metabolism; Vitamin B6 metabolism
